One subsystem of Halomonas_stevensii_CORRECTED (javiersolerasanchez/TFG_MicrobialCommunity), a genome-scale metabolic model of Vreelandella stevensii: 9 reactions and 10 genes.
The model file names no subsystems; reactions are grouped by the subsystem or pathway that their identifiers have in BiGG, VMH, KEGG or MetaCyc, so a group may be only a fragment of its pathway.

1. (R)-2,3-Dihydroxy-3-methylpentanoate:NADP+ oxidoreductase, EC 1.1.1.86
   NADP + 2,3-Dihydroxy-3-methylvalerate ⇌ NADPH + H+ + (R)-3-Hydroxy-3-methyl-2-oxopentanoate  (cytosol_0)
   Genes: fig|1177117.3.peg.2819

2. (S)-2-Aceto-2-hydroxybutanoate:NADP+ oxidoreductase (isomerizing), EC 1.1.1.86, 5.4.99.3
   2-Aceto-2-hydroxybutanoate ⇌ (R)-3-Hydroxy-3-methyl-2-oxopentanoate  (cytosol_0)
   Genes: fig|1177117.3.peg.2819

3. 3-Isopropylmalate hydro-lyase, EC 4.2.1.33
   3-Isopropylmalate ⇌ H2O + 2-Isopropylmaleate  (cytosol_0)
   Genes: (fig|1177117.3.peg.801 or fig|1177117.3.peg.1714) and (fig|1177117.3.peg.800 or fig|1177117.3.peg.1713)

4. 2-Isopropylmalate hydro-lyase, EC 4.2.1.33
   2-Isopropylmalate ⇌ H2O + 2-Isopropylmaleate  (cytosol_0)
   Genes: fig|1177117.3.peg.800 or fig|1177117.3.peg.1713

5. 3-Isopropylmalate:NAD+ oxidoreductase, EC 1.1.1.85
   NAD + 3-Isopropylmalate ⇌ NADH + H+ + 2-isopropyl-3-oxosuccinate  (cytosol_0)
   Genes: fig|1177117.3.peg.799

6. 2-Oxo-4-methyl-3-carboxypentanoate decarboxylation
   H+ + 2-isopropyl-3-oxosuccinate → CO2 + 4MOP  (cytosol_0)

7. (R)-2,3-Dihydroxy-3-methylpentanoate hydro-lyase, EC 4.2.1.9
   2,3-Dihydroxy-3-methylvalerate → H2O + 3MOP  (cytosol_0)
   Genes: fig|1177117.3.peg.3286 or fig|1177117.3.peg.39

8. (R)-2,3-Dihydroxy-3-methylbutanoate:NADP+ oxidoreductase, EC 1.1.1.86
   NADP + 2,3-Dihydroxy-isovalerate ⇌ NADPH + H+ + 2-Oxo-3-hydroxyisovalerate  (cytosol_0)
   Genes: fig|1177117.3.peg.2819

9. 3-Carboxy-3-hydroxy-4-methylpentanoate 3-methyl-2-oxobutanoate-lyase, EC 2.3.3.13, 4.1.3.12
   H2O + Acetyl-CoA + 3-Methyl-2-oxobutanoate ⇌ CoA + H+ + 2-Isopropylmalate  (cytosol_0)
   Genes: fig|1177117.3.peg.3053 or fig|1177117.3.peg.153

Genes: fig|1177117.3.peg.2819, fig|1177117.3.peg.801, fig|1177117.3.peg.1714, fig|1177117.3.peg.800, fig|1177117.3.peg.1713, fig|1177117.3.peg.799, fig|1177117.3.peg.3286, fig|1177117.3.peg.39, fig|1177117.3.peg.3053, fig|1177117.3.peg.153

Subsystem: Valine, leucine and isoleucine biosynthesis